Phenylalanine metabolism - Paraneptunicella aestuarii
KEGG pathway paew00360
Organism: Paraneptunicella aestuarii (Prokaryotes > Bacteria > other Gammaproteobacteria > Paraneptunicella)
Derived from the reference map by orthology, which does not show that the pathway is active here.
Class: Metabolism > Amino acid metabolism

## Phenylacetate degradation, phenylaxetate => acetyl-CoA/succinyl-CoA (module M00878, partly present)
1) Phenylacetic acid => Phenylacetyl-CoA. ATP + Phenylacetic acid + CoA <=> AMP + Diphosphate + Phenylacetyl-CoA (R02539, EC 6.2.1.30). Catalysed by phenylacetate-CoA ligase: paaF (KIH87_11980), KIH87_13455.
2) Phenylacetyl-CoA => 2-(1,2-Epoxy-1,2-dihydrophenyl)acetyl-CoA. Phenylacetyl-CoA + Oxygen + NADPH + H+ <=> 2-(1,2-Epoxy-1,2-dihydrophenyl)acetyl-CoA + H2O + NADP+ (R09838, EC 1.14.13.149). Catalysed by ring-1,2-phenylacetyl-CoA epoxidase subunit PaaA: paaA (KIH87_12010); ring-1,2-phenylacetyl-CoA epoxidase subunit PaaB: paaB (KIH87_12015); ring-1,2-phenylacetyl-CoA epoxidase subunit PaaC: paaC (KIH87_12020); ring-1,2-phenylacetyl-CoA epoxidase subunit PaaD: paaJ (KIH87_12025); ring-1,2-phenylacetyl-CoA epoxidase subunit PaaE: paaK (KIH87_12030).
3) 2-(1,2-Epoxy-1,2-dihydrophenyl)acetyl-CoA <=> 2-Oxepin-2(3H)-ylideneacetyl-CoA (R09837, EC 5.3.3.18). Catalysed by 2-(1,2-epoxy-1,2-dihydrophenyl)acetyl-CoA isomerase: KIH87_11995.
4) 2-Oxepin-2(3H)-ylideneacetyl-CoA => 3-Oxo-5,6-dehydrosuberyl-CoA semialdehyde. 2-Oxepin-2(3H)-ylideneacetyl-CoA + H2O <=> 3-Oxo-5,6-dehydrosuberyl-CoA semialdehyde (R09836, EC 3.3.2.12). Catalysed by oxepin-CoA hydrolase / 3-oxo-5,6-dehydrosuberyl-CoA semialdehyde dehydrogenase: paaZ (KIH87_11985).
5) 3-Oxo-5,6-dehydrosuberyl-CoA semialdehyde => 3-Oxo-5,6-dehydrosuberyl-CoA. 3-Oxo-5,6-dehydrosuberyl-CoA semialdehyde + NADP+ + H2O <=> 3-Oxo-5,6-dehydrosuberyl-CoA + NADPH + H+ (R09820, EC 1.2.1.91). Catalysed by oxepin-CoA hydrolase / 3-oxo-5,6-dehydrosuberyl-CoA semialdehyde dehydrogenase: paaZ.
6) 3-Oxo-5,6-dehydrosuberyl-CoA => 5-Carboxy-2-pentenoyl-CoA. 3-Oxo-5,6-dehydrosuberyl-CoA + CoA <=> 5-Carboxy-2-pentenoyl-CoA + Acetyl-CoA (R09839, EC 2.3.1.223). Catalysed by 2-(1,2-epoxy-1,2-dihydrophenyl)acetyl-CoA isomerase: KIH87_11995.
7) 5-Carboxy-2-pentenoyl-CoA => (3S)-3-Hydroxyadipyl-CoA. Reaction R06942. No gene is listed for this step.
8) (3S)-3-Hydroxyadipyl-CoA => 3-Oxoadipyl-CoA. Reaction R06941. No gene is listed for this step.
9) 3-Oxoadipyl-CoA => Succinyl-CoA. Reaction R00829. No gene is listed for this step.

## Further reactions
  trans-3-Hydroxycinnamate => trans-2,3-Dihydroxycinnamate. trans-3-Hydroxycinnamate + Oxygen + NADH + H+ <=> trans-2,3-Dihydroxycinnamate + H2O + NAD+ (R06787, EC 1.14.13.127). Catalysed by 3-(3-hydroxy-phenyl)propionate hydroxylase: KIH87_12060.
  4-Hydroxy-2-oxopentanoate => Acetaldehyde. Acetaldehyde + Pyruvate <=> 4-Hydroxy-2-oxopentanoate (R00750, EC 4.1.3.39). Catalysed by 4-hydroxy 2-oxovalerate aldolase: KIH87_15160.
  3-(3-Hydroxyphenyl)propanoic acid => 3-(2,3-Dihydroxyphenyl)propanoate. 3-(3-Hydroxyphenyl)propanoic acid + Oxygen + NADH + H+ <=> 3-(2,3-Dihydroxyphenyl)propanoate + H2O + NAD+ (R06786, EC 1.14.13.127). Catalysed by 3-(3-hydroxy-phenyl)propionate hydroxylase: KIH87_12060.
  Phenylacetyl-CoA => Phenylacetic acid. Phenylacetyl-CoA + H2O <=> Phenylacetic acid + CoA (R09840, EC 3.1.2.-). Catalysed by acyl-CoA thioesterase: paaI (KIH87_12000).
  Phenylpyruvate <=> L-Phenylalanine. L-Phenylalanine + 2-Oxoglutarate <=> Phenylpyruvate + L-Glutamate (R00694, EC 2.6.1.1, 2.6.1.9). Catalysed by aspartate aminotransferase: KIH87_16080; aspartate aminotransferase: KIH87_09260; histidinol-phosphate aminotransferase: hisC (KIH87_13640).
  Phenylpyruvate => 2-Hydroxyphenylacetate. Phenylpyruvate + Oxygen <=> 2-Hydroxyphenylacetate + CO2 (R01372, EC 1.13.11.27). Catalysed by 4-hydroxyphenylpyruvate dioxygenase: hppD (KIH87_13875).
  D-Phenylalanine <=> Phenylpyruvate. D-Phenylalanine + 2-Oxoglutarate <=> Phenylpyruvate + D-Glutamate (R01582, EC 2.6.1.21). Catalysed by D-alanine transaminase: KIH87_11070.
  2-Phenylacetamide => Phenylacetic acid. 2-Phenylacetamide + H2O <=> Phenylacetic acid + Ammonia (R02540, EC 3.5.1.4). Catalysed by amidase: KIH87_02840.
  L-Phenylalanine => 2-Phenylacetamide. L-Phenylalanine + Oxygen <=> 2-Phenylacetamide + CO2 (R00698, EC 1.11.1.21). Catalysed by catalase-peroxidase: katG (KIH87_09830).
  L-Phenylalanine => Phenethylamine. L-Phenylalanine <=> Phenethylamine + CO2 (R00699, EC 4.1.1.28). Catalysed by aromatic-L-amino-acid/L-tryptophan decarboxylase: KIH87_19275.
  L-Phenylalanine => L-Tyrosine. Tetrahydrobiopterin + L-Phenylalanine + Oxygen <=> Dihydrobiopterin + L-Tyrosine + H2O (R01795, EC 1.14.16.1). Catalysed by phenylalanine-4-hydroxylase: KIH87_13885.

## Compounds on the reference map, across all species
Pyruvate; Acetyl-CoA; Succinate; L-Phenylalanine; L-Tyrosine; Acetaldehyde; Succinyl-CoA; Fumarate; Phenylpyruvate; trans-Cinnamate; Benzoyl-CoA; Phenylacetyl-CoA; 2-Hydroxy-2,4-pentadienoate; Phenylacetaldehyde; 4-Hydroxyphenylacetate; 3-(2-Hydroxyphenyl)propanoate; trans-2-Hydroxycinnamate; alpha-Oxo-benzeneacetic acid; 3-Oxoadipyl-CoA; D-Phenylalanine; 2-Phenylacetamide; 2-Hydroxy-3-phenylpropenoate; N-Acetyl-L-phenylalanine; 4-Hydroxy-2-oxopentanoate; 3-(2,3-Dihydroxyphenyl)propanoate; Phenylacetylglutamine; 2-Hydroxy-6-oxonona-2,4-diene-1,9-dioate; Phenethylamine; 3-Hydroxyphenylacetate; Phenylacetylglycine; Phenyllactate; Phenylpropanoate; 2-Hydroxyphenylacetate; Phenylethyl alcohol; 2,6-Dihydroxyphenylacetate; Phenylacetic acid; 3-(3-Hydroxyphenyl)propanoic acid; cis-3-(Carboxy-ethyl)-3,5-cyclo-hexadiene-1,2-diol; trans-3-Hydroxycinnamate; cis-3-(3-Carboxyethenyl)-3,5-cyclohexadiene-1,2-diol; trans-2,3-Dihydroxycinnamate; 2-Hydroxy-6-ketononatrienedioate; 5-Carboxy-2-pentenoyl-CoA; (3S)-3-Hydroxyadipyl-CoA; Phenylglyoxylyl-CoA; 3-Oxo-5,6-dehydrosuberyl-CoA; 3-Oxo-5,6-dehydrosuberyl-CoA semialdehyde; 2-Oxepin-2(3H)-ylideneacetyl-CoA; 2-(1,2-Epoxy-1,2-dihydrophenyl)acetyl-CoA; Polyporic acid

## Related pathways
  Glycolysis / Gluconeogenesis; Citrate cycle (TCA cycle); Tyrosine metabolism; Benzoate degradation; Phenylalanine, tyrosine and tryptophan biosynthesis; Styrene degradation
